Dimethylallyl diphosphate biosynthesis in Pollutimonas subterranea

Class: Isoprenoid biosynthesis. Proteins placed by automatic annotation (unreviewed entries).

Sub-pathway: dimethylallyl diphosphate from (2E)-4-hydroxy-3-methylbutenyl diphosphate
Step 1 of 1: 4-hydroxy-3-methylbut-2-enyl diphosphate reductase (EC 1.17.7.4). Genes: ispH (CR159_01820, A0A2N4U9U4)
  isopentenyl diphosphate + 2 oxidized [2Fe-2S]-[ferredoxin] + H2O = (2E)-4-hydroxy-3-methylbut-2-enyl diphosphate + 2 reduced [2Fe-2S]-[ferredoxin] + 2 H(+) [RHEA:24488]
  dimethylallyl diphosphate + 2 oxidized [2Fe-2S]-[ferredoxin] + H2O = (2E)-4-hydroxy-3-methylbut-2-enyl diphosphate + 2 reduced [2Fe-2S]-[ferredoxin] + 2 H(+) [RHEA:24825]
